FAD biosynthesis in Roseospira goensis

Class: Cofactor biosynthesis. Proteins placed by automatic annotation (unreviewed entries).

Sub-pathway: FAD from FMN
Step 1 of 1: FAD synthase (EC 2.7.7.2); riboflavin kinase (EC 2.7.1.26). Genes: GGD88_001997 (A0A7W6S0S5)
  FMN + ATP + H(+) = FAD + diphosphate [RHEA:17237]
  riboflavin + ATP = FMN + ADP + H(+) [RHEA:14357]
